L-histidine biosynthesis in Exophiala xenobiotica

Class: Amino-acid biosynthesis. Proteins placed by automatic annotation (unreviewed entries).

Sub-pathway: L-histidine from 5-phospho-alpha-D-ribose 1-diphosphate
Step 1 of 9: ATP phosphoribosyltransferase (EC 2.4.2.17). Genes: PV05_10003 (A0A0D2ETW8)
  1-(5-phospho-beta-D-ribosyl)-ATP + diphosphate = 5-phospho-alpha-D-ribose 1-diphosphate + ATP [RHEA:18473]
Step 3 of 9: phosphoribosyl-AMP cyclohydrolase (EC 3.5.4.19); phosphoribosyl-ATP diphosphatase (EC 3.6.1.31); histidinol dehydrogenase (EC 1.1.1.23). Genes: PV05_07625 (A0A0D2BS69)
  1-(5-phospho-beta-D-ribosyl)-5'-AMP + H2O = 1-(5-phospho-beta-D-ribosyl)-5-[(5-phospho-beta-D-ribosylamino)methylideneamino]imidazole-4-carboxamide [RHEA:20049]
  1-(5-phospho-beta-D-ribosyl)-ATP + H2O = 1-(5-phospho-beta-D-ribosyl)-5'-AMP + diphosphate + H(+) [RHEA:22828]
  L-histidinol + 2 NAD(+) + H2O = L-histidine + 2 NADH + 3 H(+) [RHEA:20641]
Step 4 of 9: 1-(5-phosphoribosyl)-5-[(5-phosphoribosylamino)methylideneamino]imidazole-4-carboxamide isomerase (EC 5.3.1.16). Genes: PV05_05368 (A0A0D2D2V0)
  1-(5-phospho-beta-D-ribosyl)-5-[(5-phospho-beta-D-ribosylamino)methylideneamino]imidazole-4-carboxamide = 5-[(5-phospho-1-deoxy-D-ribulos-1-ylimino)methylamino]-1-(5-phospho-beta-D-ribosyl)imidazole-4-carboxamide [RHEA:15469]
Step 5 of 9: imidazole glycerol-phosphate synthase (EC 4.3.2.10); glutaminase (EC 3.5.1.2). Genes: PV05_11208 (A0A0D2BBP3)
  5-[(5-phospho-1-deoxy-D-ribulos-1-ylimino)methylamino]-1-(5-phospho-beta-D-ribosyl)imidazole-4-carboxamide + L-glutamine = D-erythro-1-(imidazol-4-yl)glycerol 3-phosphate + 5-amino-1-(5-phospho-beta-D-ribosyl)imidazole-4-carboxamide + L-glutamate + H(+) [RHEA:24793]
  L-glutamine + H2O = L-glutamate + NH4(+) [RHEA:15889]
Step 6 of 9: imidazoleglycerol-phosphate dehydratase (EC 4.2.1.19). Genes: PV05_05303 (A0A0D2EML9)
  D-erythro-1-(imidazol-4-yl)glycerol 3-phosphate = 3-(imidazol-4-yl)-2-oxopropyl phosphate + H2O [RHEA:11040]
Step 8 of 9: histidinol-phosphatase (EC 3.1.3.15). Genes: PV05_04621 (A0A0D2EKF6)
  L-histidinol phosphate + H2O = L-histidinol + phosphate [RHEA:14465]
Step 9 of 9: histidinol dehydrogenase (EC 1.1.1.23). Genes: PV05_03226 (A0A0D2D8R4)
  L-histidinol + 2 NAD(+) + H2O = L-histidine + 2 NADH + 3 H(+) [RHEA:20641]
